Path2Models BMID000000141976: Carbon fixation pathways in prokaryotes
Organism: Streptomyces flavogriseus (strain ATCC 33331 / DSM 40990 / IAF-45CD)
35 reactions and 99 genes.
The model assigns no subsystems; reactions are grouped by the KEGG pathway of their KEGG reaction, so a group may be only a fragment of its pathway. Arrows are two-way because the pipeline did not curate directions.

1. Succinate:CoA ligase (ADP-forming), EC 6.2.1.4, 6.2.1.5
   ADP + phosphate + succinyl-CoA(5-) ⇌ CoA + succinate(2-) + ATP  (intracellular)
   Genes: Sfla_2421 or Sfla_2422

2. Succinate:(acceptor) oxidoreductase, EC 1.3.5.1, 1.3.99.1
   H(+) + succinate(2-) + FAD ⇌ H(+) + FADH2 + fumarate(2-)  (intracellular)
   Genes: Sfla_0415 or Sfla_0416 or Sfla_0417 or Sfla_2390 or Sfla_2391 or Sfla_2392 or Sfla_2393

3. (S)-malate hydro-lyase (fumarate-forming), EC 4.2.1.2
   H2O + fumarate(2-) ⇌ (S)-malate  (intracellular)
   Genes: Sfla_2224 or Sfla_2225 or MetaCyc_GI5Y_2242_MONOMER

4. (S)-malate:NAD+ oxidoreductase, EC 1.1.1.299, 1.1.1.37, 1.1.1.38
   H(+) + NADH(2-) + oxaloacetate ⇌ NAD(+) + (S)-malate  (intracellular)
   Genes: Sfla_2410

5. succinyl-CoA:malate CoA-transferase, EC 2.8.3.-
   succinyl-CoA(5-) + (S)-malate ⇌ (S)-malyl-CoA + succinate(2-)  (intracellular)
   Genes: Sfla_2421 or Sfla_2422

6. (3S)-3-carboxy-3-hydroxypropanoyl-CoA glyoxylate-lyase (acetyl-CoA-forming), EC 4.1.3.24
   acetyl-CoA(4-) + glyoxylate ⇌ (S)-malyl-CoA  (intracellular)
   Genes: MetaCyc_GI5Y_911_MONOMER

7. (S)-3-Hydroxybutanoyl-CoA:NAD+ oxidoreductase, EC 1.1.1.157, 1.1.1.211, 1.1.1.35
   H(+) + NADH(2-) + acetoacetyl-CoA(4-) ⇌ (S)-3-hydroxybutanoyl-CoA(4-) + NAD(+)  (intracellular)
   Genes: Sfla_0678 or Sfla_0901 or Sfla_1133 or Sfla_1944 or Sfla_5247

8. (S)-3-Hydroxybutanoyl-CoA hydro-lyase, EC 4.2.1.-, 4.2.1.116, 4.2.1.17, 4.2.1.55
   H2O + crotonoyl-CoA(4-) ⇌ (S)-3-hydroxybutanoyl-CoA(4-)  (intracellular)
   Genes: Sfla_0227 or Sfla_0678 or Sfla_2681 or MetaCyc_GI5Y_151_MONOMER or MetaCyc_GI5Y_164_MONOMER or MetaCyc_GI5Y_228_MONOMER or MetaCyc_GI5Y_664_MONOMER or MetaCyc_GI5Y_1132_MONOMER or MetaCyc_GI5Y_1384_MONOMER or MetaCyc_GI5Y_1894_MONOMER or MetaCyc_GI5Y_2169_MONOMER or MetaCyc_GI5Y_2344_MONOMER or MetaCyc_GI5Y_2702_MONOMER or MetaCyc_GI5Y_5051_MONOMER or MetaCyc_GI5Y_5206_MONOMER or MetaCyc_GI5Y_6311_MONOMER

9. 5-methyltetrahydrofolate:NAD+ oxidoreductase, EC 1.5.1.20
   H(+) + NADH(2-) + (6R)-5,10-methylenetetrahydrofolate ⇌ 5-methyltetrahydrofolate(2-) + NAD(+)  (intracellular)
   Genes: Sfla_4714 or MetaCyc_GI5Y_4787_MONOMER

10. isocitrate hydro-lyase (cis-aconitate-forming), EC 4.2.1.3
   H2O + cis-aconitate(3-) ⇌ isocitrate(3-)  (intracellular)
   Genes: Sfla_1251

11. Isocitrate:NADP+ oxidoreductase (decarboxylating), EC 1.1.1.42
   CO(2) + 2-oxoglutarate + NADPH ⇌ NADP(+) + isocitrate(3-)  (intracellular)
   Genes: Sfla_0943

12. 3-hydroxypropionate:NADP+ oxidoreductase, EC 1.1.1.-, 1.1.1.298
   H(+) + 3-oxopropanoate + NADPH ⇌ NADP(+) + 3-hydroxypropanoate  (intracellular)
   Genes: Sfla_2219

13. 3-oxopropanoate:NADP+ oxidoreductase (CoA-malonylating), EC 1.2.1.-, 1.2.1.18, 1.2.1.75
   H(+) + malonyl-CoA(5-) + NADPH ⇌ CoA + 3-oxopropanoate + NADP(+)  (intracellular)
   Genes: Sfla_4188

14. 5,10-methylenetetrahydrofolate:NADP+ oxidoreductase, EC 1.5.1.5
   (6R)-5,10-methylenetetrahydrofolate + NADP(+) ⇌ (6R)-5,10-methenyltetrahydrofolate + NADPH  (intracellular)
   Genes: Sfla_2413 or MetaCyc_GI5Y_2430_MONOMER

15. 5,10-Methenyltetrahydrofolate 5-hydrolase (decyclizing), EC 3.5.4.9, 6.3.4.3
   H2O + (6R)-5,10-methenyltetrahydrofolate ⇌ H(+) + 10-formyltetrahydrofolate(2-)  (intracellular)
   Genes: Sfla_2413 or MetaCyc_GI5Y_2430_MONOMER

16. Formate:tetrahydrofolate ligase (ADP-forming), EC 3.5.4.9, 6.3.4.3
   ATP + formate + (6S)-5,6,7,8-tetrahydrofolate ⇌ 10-formyltetrahydrofolate(2-) + ADP + phosphate  (intracellular)
   Genes: Sfla_2416 or Sfla_2417 or MetaCyc_GI5Y_2430_MONOMER

17. formate:NADP+ oxidoreductase, EC 1.2.1.2, 1.2.1.43
   formate + NADP(+) ⇌ CO(2) + NADPH  (intracellular)
   Genes: Sfla_5150 or MetaCyc_GI5Y_4446_MONOMER

18. 2-oxoglutarate:ferredoxin oxidoreductase (decarboxylating), EC 1.2.7.3
   2 H(+) + CO(2) + 2 reduced ferredoxin + succinyl-CoA(5-) ⇌ CoA + 2 oxidized ferredoxin + 2-oxoglutarate  (intracellular)
   Genes: Sfla_2592 or Sfla_2593 or Sfla_0398 or Sfla_2013 or Sfla_2339 or Sfla_4645 or Sfla_4646

19. pyruvate:ferredoxin 2-oxidoreductase (CoA-acetylating), EC 1.2.7.-, 1.2.7.1
   H(+) + CO(2) + reduced ferredoxin + acetyl-CoA(4-) ⇌ CoA + oxidized ferredoxin + pyruvate  (intracellular)
   Genes: Sfla_0398 or Sfla_2339 or Sfla_3225 or Sfla_3226 or Sfla_3227 or Sfla_3239 or Sfla_3240 or Sfla_3241 or Sfla_4454 or Sfla_4643 or Sfla_4646

20. ATP:pyruvate,phosphate phosphotransferase, EC 2.7.9.1
   pyruvate + ATP + phosphate ⇌ H(+) + diphosphate(3-) + AMP + phosphoenolpyruvate  (intracellular)
   Genes: Sfla_4363 or MetaCyc_GI5Y_4431_MONOMER

21. phosphate:oxaloacetate carboxy-lyase (adding phosphate;phosphoenolpyruvate-forming), EC 4.1.1.31
   H(+) + oxaloacetate + phosphate ⇌ CO(2) + H2O + phosphoenolpyruvate  (intracellular)
   Genes: Sfla_3770 or Sfla_2284

22. ATP:pyruvate,water phosphotransferase, EC 2.7.9.2
   H2O + pyruvate + ATP ⇌ 2 H(+) + AMP + phosphoenolpyruvate + phosphate  (intracellular)
   Genes: Sfla_6439 or Sfla_1908 or Sfla_4818 or MetaCyc_GI5Y_6527_MONOMER

23. Acetate:CoA ligase (AMP-forming), EC 6.2.1.1
   diphosphate(3-) + AMP + acetyl-CoA(4-) ⇌ CoA + acetate + ATP  (intracellular)
   Genes: Sfla_1071 or Sfla_3414 or MetaCyc_GI5Y_3459_MONOMER

24. ATP:acetate phosphotransferase, EC 2.7.2.1, 2.7.2.15
   acetyl phosphate(2-) + ADP ⇌ acetate + ATP  (intracellular)
   Genes: Sfla_1907 or MetaCyc_GI5Y_1921_MONOMER

25. Pyruvate:carbon-dioxide ligase (ADP-forming), EC 6.4.1.1
   pyruvate + ATP + bicarbonate ⇌ H(+) + oxaloacetate + ADP + phosphate  (intracellular)

26. acetyl-CoA:oxaloacetate C-acetyltransferase [(pro-S)-carboxymethyl-forming, ADP-phosphorylating], EC 2.3.3.8, 4.1.3.6
   CoA + citrate + ATP ⇌ acetyl-CoA(4-) + oxaloacetate + ADP + phosphate  (intracellular)
   Genes: Sfla_1527 or Sfla_1528 or Sfla_2673 or Sfla_4177 or Sfla_0907 or Sfla_4794

27. Acetyl-CoA:acetyl-CoA C-acetyltransferase, EC 2.3.1.16, 2.3.1.9
   CoA + acetoacetyl-CoA(4-) ⇌ 2 acetyl-CoA(4-)  (intracellular)
   Genes: Sfla_0679 or Sfla_1129 or Sfla_1930 or Sfla_3617 or Sfla_3823

28. acetyl-CoA:phosphate acetyltransferase, EC 2.3.1.8
   CoA + acetyl phosphate(2-) ⇌ acetyl-CoA(4-) + phosphate  (intracellular)
   Genes: Sfla_1906 or MetaCyc_GI5Y_1920_MONOMER

29. Acetyl-CoA:carbon-dioxide ligase (ADP-forming), EC 6.4.1.2
   H(+) + malonyl-CoA(5-) + ADP + phosphate ⇌ acetyl-CoA(4-) + ATP + bicarbonate  (intracellular)
   Genes: Sfla_4403 or Sfla_2335 or Sfla_4112

30. Propanoyl-CoA:carbon-dioxide ligase (ADP-forming), EC 6.4.1.3
   H(+) + (S)-methylmalonyl-CoA(5-) + ADP + phosphate ⇌ ATP + bicarbonate + propionyl-CoA(4-)  (intracellular)
   Genes: Sfla_2330 or Sfla_2684

31. (3S)-citryl-CoA oxaloacetate-lyase (acetyl-CoA-forming), EC 4.1.3.34
   acetyl-CoA(4-) + oxaloacetate ⇌ (3S)-citryl-CoA(6-)  (intracellular)
   Genes: MetaCyc_GI5Y_911_MONOMER

32. citrate hydro-lyase (cis-aconitate-forming), EC 4.2.1.3, 4.2.1.4
   H2O + cis-aconitate(3-) ⇌ citrate  (intracellular)
   Genes: Sfla_1251 or MetaCyc_GI5Y_1256_MONOMER

33. (R)-Methylmalonyl-CoA CoA-carbonylmutase, EC 5.4.99.2
   succinyl-CoA(5-) ⇌ (R)-methylmalonyl-CoA(5-)  (intracellular)
   Genes: Sfla_1914 or Sfla_2383 or Sfla_2428 or Sfla_5976 or Sfla_5977

34. Methylmalonyl-CoA epimerase, EC 5.1.99.1
   (R)-methylmalonyl-CoA(5-) ⇌ (S)-methylmalonyl-CoA(5-)  (intracellular)
   Genes: Sfla_1931

35. 3-Hydroxypropionyl-CoA hydro-lyase, EC 4.2.1.116, 4.2.1.17
   H2O + acryloyl-CoA(4-) ⇌ 3-hydroxypropanoyl-CoA(4-)  (intracellular)
   Genes: Sfla_0227 or Sfla_0678 or Sfla_2681